Organism: Leishmania tarentolae. Proteins placed by automatic annotation (unreviewed entries).

Member: triose-phosphate isomerase (EC 5.3.1.1). Genes: LtaPh_2409300 (A0A640KHA5)
  D-glyceraldehyde 3-phosphate = dihydroxyacetone phosphate [RHEA:18585]
Member: phosphoenolpyruvate carboxykinase (ATP) (EC 4.1.1.49). Genes: LtaPh_2718600 (A0A640KK11)
  oxaloacetate + ATP = phosphoenolpyruvate + ADP + CO2 [RHEA:18617]

Pathway: gluconeogenesis (carbohydrate biosynthesis) in Leishmania tarentolae.
